One subsystem of EMBL GEMs Altererythrobacter dongtanensis KCTC 22672, a genome-scale metabolic model of Altererythrobacter dongtanensis KCTC 22672: 9 reactions and 9 genes.
The model file names no subsystems; reactions are grouped by the subsystem or pathway that their identifiers have in BiGG, VMH, KEGG or MetaCyc, so a group may be only a fragment of its pathway.

- CoA + S Succinyldihydrolipoamide → Succinyl-CoA + Dihydrolipoamide in the cytosol. Oxoglutarate dehydrogenase (dihydrolipoamide S-succinyltransferase) (EC 2.3.1.61), encoded by WP_067677538.1.
- ATP + CoA + Succinate ⇌ ADP + Phosphate + Succinyl-CoA in the cytosol. Succinyl-CoA synthetase (ADP-forming) (EC 6.2.1.5), encoded by WP_067676221.1 and WP_067677542.1.
- Fumarate + H2O ⇌ L-Malate in the cytosol. Fumarase (EC 4.2.1.2), encoded by WP_067675892.1 or WP_067678105.1.
- L-Malate + NAD+ ⇌ H+ + NADH + Oxaloacetate in the cytosol. Malate dehydrogenase (EC 1.1.1.37), encoded by WP_067677543.1.
- Acetyl-CoA + H2O + Oxaloacetate → Citrate + CoA + H+ in the cytosol. Citrate synthase (EC 2.3.3.3), encoded by WP_067679865.1.
- Citrate ⇌ Isocitrate in the cytosol. Aconitase (EC 4.2.1.3), encoded by WP_067677282.1.
- Cis-Aconitate + H2O ⇌ Isocitrate in the cytosol. Aconitase (half-reaction B, Isocitrate hydro-lyase) (EC 4.2.1.3), encoded by WP_067677282.1.
- Isocitrate + NADP+ ⇌ 2-Oxoglutarate + CO2 + NADPH in the cytosol. Isocitrate dehydrogenase (NADP) (EC 1.1.1.42), encoded by WP_067677684.1.
- Citrate ⇌ Cis-Aconitate + H2O in the cytosol. Aconitase (half-reaction A, Citrate hydro-lyase) (EC 4.2.1.3), encoded by WP_067677282.1.

Subsystem: Citric Acid Cycle